# Pbr029950.1 targets

Organism: Pyrus bretschneideri
Source: PlantRegMap
Method: promoter scan with the factor's binding motif, no further support

Genes with the motif in their promoter (71):
Pbr007692.1, Pbr001269.1, Pbr016891.1, Pbr026230.2, Pbr041938.2, Pbr011524.1, Pbr034562.1, Pbr005669.1, Pbr015827.1, Pbr042650.1, Pbr038533.1, Pbr012107.1, Pbr022187.1, Pbr041652.1, Pbr022876.1, Pbr023540.3, Pbr014329.2, Pbr030603.1, Pbr010318.1, Pbr037476.1, Pbr011943.1, Pbr004130.1, Pbr035107.1, Pbr034774.1, Pbr042580.1,
Pbr000214.1, Pbr036525.1, Pbr038604.1, Pbr023654.1, Pbr030645.1, Pbr034016.1, Pbr036627.1, Pbr042136.1, Pbr026677.1, Pbr017403.1, Pbr003046.1, Pbr001828.1, Pbr038786.1, Pbr022700.1, Pbr032056.1, Pbr005005.1, Pbr037887.1, Pbr002333.1, Pbr015490.1, Pbr017983.1, Pbr015975.1, Pbr021492.1, Pbr034144.1, Pbr035739.1, Pbr014107.1,
Pbr012647.1, Pbr039189.1, Pbr018454.1, Pbr023217.1, Pbr029730.1, Pbr000356.1, Pbr029235.1, Pbr025764.1, Pbr003581.1, Pbr001716.1, Pbr012343.1, Pbr001296.1, Pbr002422.1, Pbr036773.1, Pbr041555.1, Pbr036497.1, Pbr010609.1, Pbr027919.1, Pbr042887.1, Pbr022415.1, Pbr036052.1
